Protein translocation > mitochondrion > inner mitochondrion membrane TIM22 insertion system > component Tim13
Capsicum annuum, MapMan bin assignment (PLAZA 5.0)

Identifier: 23.2.4.5
Parent bin: Protein translocation > mitochondrion > inner mitochondrion membrane TIM22 insertion system

Genes assigned to this bin (1):
- CAN.G567.112
